Organism: Aphanomyces euteiches. Proteins placed by automatic annotation (unreviewed entries).

Member: alkylglycerone-phosphate synthase (EC 2.5.1.26). Genes: Ae201684_014004 (A0A6G0WLI7), Ae201684_014014 (A0A6G0WLJ7)
  a long chain fatty alcohol + a 1-acylglycerone 3-phosphate = a 1-O-alkylglycerone 3-phosphate + a long-chain fatty acid + H(+) [RHEA:36171]

Pathway: ether lipid biosynthesis (glycerolipid metabolism) in Aphanomyces euteiches.
